# Chromatin organisation > post-translational histone modification > histone acetylation > NuA4 histone acetyltransferase complex > module shared with NuA4/SWR1 complexes

Organism: Phyllostachys edulis
Source: MapMan bin assignment (PLAZA 5.0)

Chromatin organisation > post-translational histone modification > histone acetylation > NuA4 histone acetyltransferase complex > module shared with NuA4/SWR1 complexes > component ARP4 (1):
- PH02Gene31493

Chromatin organisation > post-translational histone modification > histone acetylation > NuA4 histone acetyltransferase complex > module shared with NuA4/SWR1 complexes > component YAF9 (2):
PH02Gene12998, PH02Gene20291

Chromatin organisation > post-translational histone modification > histone acetylation > NuA4 histone acetyltransferase complex > module shared with NuA4/SWR1 complexes > recruitment factor component SWC4 (2):
PH02Gene45199, PH02Gene12880

Identifier: 12.3.1.1.5
Parent bin: Chromatin organisation > post-translational histone modification > histone acetylation > NuA4 histone acetyltransferase complex
Child terms with annotated genes: Chromatin organisation > post-translational histone modification > histone acetylation > NuA4 histone acetyltransferase complex > module shared with NuA4/SWR1 complexes > component ARP4 (1); Chromatin organisation > post-translational histone modification > histone acetylation > NuA4 histone acetyltransferase complex > module shared with NuA4/SWR1 complexes > component YAF9 (2); Chromatin organisation > post-translational histone modification > histone acetylation > NuA4 histone acetyltransferase complex > module shared with NuA4/SWR1 complexes > recruitment factor component SWC4 (2)
